# Protein biosynthesis > ribosome biogenesis > small ribosomal subunit (SSU) > SSU processome > pre-40S ribosomal subunit nuclear assembly > assembly factor (RRP5)

Organism: Allium sativum
Source: MapMan bin assignment (PLAZA 5.0)

Genes assigned to this bin (2):
- Asa2G04105
- Asa5G00546

Identifier: 17.1.3.2.1.9
Parent bin: Protein biosynthesis > ribosome biogenesis > small ribosomal subunit (SSU) > SSU processome > pre-40S ribosomal subunit nuclear assembly
